L-homocysteine biosynthesis in Prolixibacter bellariivorans

Class: Amino-acid biosynthesis. Proteins placed by automatic annotation (unreviewed entries).

Sub-pathway: L-homocysteine from S-adenosyl-L-homocysteine
Step 1 of 1: adenosylhomocysteinase (EC 3.13.2.1). Genes: ahcY (PbJCM13498_12650, A0A5M4AWX4)
  S-adenosyl-L-homocysteine + H2O = L-homocysteine + adenosine [RHEA:21708]
